7-cyano-7-deazaguanine biosynthesis in Clostridium magnum DSM 2767

Class: Purine metabolism. Proteins placed by automatic annotation (unreviewed entries).

Member: 6-carboxytetrahydropterin synthase (EC 4.1.2.50). Genes: queD (CLMAG_20020, A0A162T3F9)
  7,8-dihydroneopterin 3'-triphosphate + H2O = 6-carboxy-5,6,7,8-tetrahydropterin + triphosphate + acetaldehyde + 2 H(+) [RHEA:27966]
Member: 7-carboxy-7-deazaguanine synthase (EC 4.3.99.3). Genes: queE (CLMAG_20010, A0A161YNA9)
  6-carboxy-5,6,7,8-tetrahydropterin + H(+) = 7-carboxy-7-carbaguanine + NH4(+) [RHEA:27974]
Member: 7-cyano-7-deazaguanine synthase (EC 6.3.4.20). Genes: queC (CLMAG_19990, A0A162T3C3)
  7-carboxy-7-carbaguanine + NH4(+) + 2 ATP = 7-cyano-7-carbaguanine + 2 AMP + 2 diphosphate + 2 H(+) [RHEA:27982]
